FGF6
Organism: Bos taurus

Receptors in cell-cell communication lists:
FGFR1: listed by ConnectomeDB2025; inferred from the human pair; PMID 8663044
FGFR2: listed by ConnectomeDB2025; inferred from the human pair; PMID 8663044
FGFR3: listed by ConnectomeDB2025; inferred from the human pair; PMID 8663044
FGFR4: listed by ConnectomeDB2025; inferred from the human pair; PMID 1385111, 8663044